TRNA-queuosine biosynthesis in Brevibacillus parabrevis

Class: tRNA modification. Proteins placed by automatic annotation (unreviewed entries).

Member: preQ1 synthase (EC 1.7.1.13). Genes: queF (BPA01_48390, A0A4Y3PVJ4)
  7-aminomethyl-7-carbaguanine + 2 NADP(+) = 7-cyano-7-carbaguanine + 2 NADPH + 3 H(+) [RHEA:13409]
Member: tRNA-guanosine(34) preQ1 transglycosylase (EC 2.4.2.29). Genes: tgt (BPA01_13740, A0A4Y3PE87)
  7-aminomethyl-7-carbaguanine + guanosine(34) in tRNA = 7-aminomethyl-7-carbaguanosine(34) in tRNA + guanine [RHEA:24104]
Member: S-adenosylmethionine:tRNA ribosyltransferase-isomerase (EC 2.4.99.17). Genes: queA (BPA01_13730, A0A4Y3PE17)
  7-aminomethyl-7-carbaguanosine(34) in tRNA + S-adenosyl-L-methionine = epoxyqueuosine(34) in tRNA + adenine + L-methionine + 2 H(+) [RHEA:32155]
Member: epoxyqueuosine reductase (EC 1.17.99.6). Genes: queG (BPA01_54020, A0A4Y3PMQ7)
  epoxyqueuosine(34) in tRNA + AH2 = queuosine(34) in tRNA + A + H2O [RHEA:32159]
